L-lysine degradation via saccharopine pathway in Paludifilum halophilum

Class: Amino-acid degradation. Proteins placed by automatic annotation (unreviewed entries).

Sub-pathway: glutaryl-CoA from L-lysine
Step 6 of 6: dihydrolipoyllysine-residue succinyltransferase (EC 2.3.1.61). Genes: CHM34_06545 (A0A235B844)
  N(6)-[(R)-dihydrolipoyl]-L-lysyl-[protein] + succinyl-CoA = N(6)-[(R)-S(8)-succinyldihydrolipoyl]-L-lysyl-[protein] + CoA [RHEA:15213]
